# Streptomycin biosynthesis - Campylobacter lanienae
KEGG pathway clx00521
Organism: Campylobacter lanienae (Prokaryotes > Bacteria > Campylobacterota > Campylobacter)
Projected from a reference pathway through KEGG orthologs, so not all of it need apply to this organism.
Class: Metabolism > Biosynthesis of other secondary metabolites

Reactions:
- dTDP-4-oxo-6-deoxy-D-glucose <=> dTDP-4-dehydro-beta-L-rhamnose (R06514, EC 5.1.3.13). Catalysed by dTDP-4-dehydrorhamnose 3,5-epimerase: CLAN_0164.
- D-Glucose 1-phosphate <=> D-Glucose 6-phosphate (R08639, EC 5.4.2.2). Catalysed by phosphomannomutase / phosphoglucomutase: CLAN_0983.
